Organism: Lonicera japonica
Source: MapMan bin assignment (PLAZA 5.0)

Genes assigned to this bin (1):
- Lj2A288T66

MapMan bin: RNA biosynthesis > DNA-dependent RNA polymerase (Pol) complexes > Pol II catalytic components > subunit 2
Identifier: 15.1.2.2
Parent bin: RNA biosynthesis > DNA-dependent RNA polymerase (Pol) complexes > Pol II catalytic components
